Organism: Trifolium pratense
Source: MapMan bin assignment (PLAZA 5.0)

Catalytic subunit LSU/IDS11 (1):
TPR.G23215

Regulatory subunit SSU/IDS12 (1):
TPR.G5105

MapMan bin: Secondary metabolism > terpenoids > isoprenyl diphosphate biosynthesis > geranyl diphosphate synthase complex
Identifier: 9.1.3.1
Parent bin: Secondary metabolism > terpenoids > isoprenyl diphosphate biosynthesis
Child terms with annotated genes: Secondary metabolism > terpenoids > isoprenyl diphosphate biosynthesis > geranyl diphosphate synthase complex > catalytic subunit LSU/IDS11 (1); Secondary metabolism > terpenoids > isoprenyl diphosphate biosynthesis > geranyl diphosphate synthase complex > regulatory subunit SSU/IDS12 (1)
